EMBL GEMs Oceanobacillus sojae SK 2: Transport, extracellular
Organism: Oceanobacillus sojae SK 2
57 reactions and 40 genes.
The model file names no subsystems; reactions are grouped by the subsystem or pathway that their identifiers have in BiGG, VMH, KEGG or MetaCyc, so a group may be only a fragment of its pathway.

1. Acetoacetate transport via proton symport
   Acetoacetate [extracellular space] + H+ [extracellular space] ⇌ Acetoacetate [cytosol] + H+ [cytosol]

2. Acetaldehyde reversible transport
   Acetaldehyde [extracellular space] ⇌ Acetaldehyde [cytosol]
   Genes: none (spontaneous)

3. N-acetylneuraminate proton symport
   N-Acetylneuraminate [extracellular space] + H+ [extracellular space] → N-Acetylneuraminate [cytosol] + H+ [cytosol]
   Genes: WP_077603922.1

4. L alanine reversible transport via proton symport
   L-Alanine [extracellular space] + H+ [extracellular space] ⇌ L-Alanine [cytosol] + H+ [cytosol]
   Genes: WP_077601817.1

5. L arganine reversible transport via proton symport
   L-Arginine [extracellular space] + H+ [extracellular space] → L-Arginine [cytosol] + H+ [cytosol]
   Genes: WP_077602903.1 or WP_077604810.1

6. ARGtiDF
   L-Arginine [extracellular space] ⇌ L-Arginine [cytosol]
   Genes: WP_077604810.1

7. Aspartate transport via proton symport (2 H)
   L-Aspartate [extracellular space] + 2 H+ [extracellular space] → L-Aspartate [cytosol] + 2 H+ [cytosol]
   Genes: WP_077600955.1

8. Benzoate transport (diffusion)
   Benzoate [extracellular space] ⇌ Benzoate [cytosol]
   Genes: none (spontaneous)

9. Lysine/Cadaverine antiporter
   1,5-Diaminopentane [cytosol] + H+ [extracellular space] + L-Lysine [extracellular space] → H+ [cytosol] + L-Lysine [cytosol] + 1,5-Diaminopentane [extracellular space]

10. LYStiDF
   L-Lysine [extracellular space] ⇌ L-Lysine [cytosol]
   Genes: WP_077604810.1

11. Choline transport via proton symport
   Choline [extracellular space] + H+ [extracellular space] ⇌ Choline [cytosol] + H+ [cytosol]
   Genes: WP_077604275.1

12. CO2 transporter via diffusion
   CO2 [extracellular space] ⇌ CO2 [cytosol]
   Genes: none (spontaneous)

13. Carnitine/butyrobetaine antiporter
   Gamma-butyrobetaine [cytosol] + L-Carnitine [extracellular space] → L-Carnitine [cytosol] + Gamma-butyrobetaine [extracellular space]

14. Cytidine transport in via sodium symport
   Cytidine [extracellular space] + Sodium [extracellular space] → Cytidine [cytosol] + Sodium [cytosol]
   Genes: WP_077603362.1

15. Deoxyadenosine transport in via proton symport
   Deoxyadenosine [extracellular space] + H+ [extracellular space] → Deoxyadenosine [cytosol] + H+ [cytosol]
   Genes: WP_077603362.1

16. Deoxycytidine transport in via proton symport
   Deoxycytidine [extracellular space] + H+ [extracellular space] → Deoxycytidine [cytosol] + H+ [cytosol]
   Genes: WP_077603362.1

17. D lactate transport via proton symport
   H+ [extracellular space] + D-Lactate [extracellular space] ⇌ H+ [cytosol] + D-Lactate [cytosol]
   Genes: WP_077604668.1

18. Deoxyribose transport via ABC system
   ATP [cytosol] + H2O [cytosol] + Deoxyribose [extracellular space] → ADP [cytosol] + H+ [cytosol] + Phosphate [cytosol] + Deoxyribose [cytosol]

19. Deoxyuridine transport in via proton symport
   Deoxyuridine [extracellular space] + H+ [extracellular space] → Deoxyuridine [cytosol] + H+ [cytosol]
   Genes: WP_077603362.1

20. Formate transport via diffusion
   Formate [extracellular space] ⇌ Formate [cytosol]

21. Fumarate transport via proton symport (2 H)
   Fumarate [extracellular space] + 2 H+ [extracellular space] → Fumarate [cytosol] + 2 H+ [cytosol]
   Genes: WP_077600955.1

22. Fumarate transport via proton symport (3 H)
   Fumarate [extracellular space] + 3 H+ [extracellular space] → Fumarate [cytosol] + 3 H+ [cytosol]
   Genes: WP_077604351.1

23. D-glucose transport in via proton symport
   D-Glucose [extracellular space] + H+ [extracellular space] → D-Glucose [cytosol] + H+ [cytosol]
   Genes: WP_077601480.1 or WP_077601800.1

24. Glyceraldehyde facilitated diffusion
   D-Glyceraldehyde [extracellular space] ⇌ D-Glyceraldehyde [cytosol]
   Genes: WP_077604643.1

25. Glycolate transport via proton symport, reversible
   Glycolate [extracellular space] + H+ [extracellular space] ⇌ Glycolate [cytosol] + H+ [cytosol]
   Genes: WP_077604668.1

26. Glycerol transport via channel
   Glycerol [cytosol] ⇌ Glycerol [extracellular space]
   Genes: WP_077604643.1

27. Guanine reversible transport via proton symport
   Guanine [extracellular space] + H+ [extracellular space] → Guanine [cytosol] + H+ [cytosol]
   Genes: WP_077602565.1 or WP_077603835.1

28. H2O transport via diffusion
   H2O [extracellular space] ⇌ H2O [cytosol]
   Genes: none (spontaneous)

29. H2St
   Hydrogen sulfide [extracellular space] ⇌ Hydrogen sulfide [cytosol]
   Genes: none (spontaneous)

30. Hypoxanthine reversible transport via proton symport
   H+ [extracellular space] + Hypoxanthine [extracellular space] → H+ [cytosol] + Hypoxanthine [cytosol]
   Genes: WP_077602565.1 or WP_077603835.1

31. Potassium reversible transport  via proton symport
   H+ [extracellular space] + Potassium [extracellular space] → H+ [cytosol] + Potassium [cytosol]
   Genes: WP_077601029.1 or WP_077605150.1 or (WP_077601011.1 and WP_077601029.1)

32. Lactose transport via proton symport
   H+ [extracellular space] + Lactose [extracellular space] ⇌ H+ [cytosol] + Lactose [cytosol]

33. L lactate reversible transport via proton symport
   H+ [extracellular space] + L-Lactate [extracellular space] ⇌ H+ [cytosol] + L-Lactate [cytosol]
   Genes: WP_077604668.1

34. Malate transport via proton symport (2 H)
   2 H+ [extracellular space] + L-Malate [extracellular space] → 2 H+ [cytosol] + L-Malate [cytosol]
   Genes: WP_077600955.1

35. D mannose transport in via proton symport
   H+ [extracellular space] + D-Mannose [extracellular space] → H+ [cytosol] + D-Mannose [cytosol]
   Genes: WP_077601800.1

36. Sodium proton antiporter  HNA is 11
   Sodium [cytosol] + H+ [extracellular space] → H+ [cytosol] + Sodium [extracellular space]
   Genes: WP_077601243.1 or WP_077601245.1 or WP_077601246.1 or WP_077601247.1 or WP_077602390.1 or WP_077602391.1 or WP_077602393.1 or WP_077603346.1 or WP_077603513.1 or WP_077603947.1 or WP_077605050.1

37. Sodium proton antiporter (H:NA is 1.5)
   2 Sodium [cytosol] + 3 H+ [extracellular space] → 3 H+ [cytosol] + 2 Sodium [extracellular space]
   Genes: WP_077603698.1

38. Nicotinamide acid uptake
   Nicotinamide [extracellular space] → Nicotinamide [cytosol]

39. Ammonia reversible transport
   Ammonium [extracellular space] ⇌ Ammonium [cytosol]
   Genes: WP_077600930.1 (can also be spontaneous)

40. NO transport (diffusion)
   Nitric oxide [extracellular space] ⇌ Nitric oxide [cytosol]

41. O2 transport  diffusion
   O2 [extracellular space] ⇌ O2 [cytosol]
   Genes: none (spontaneous)

42. Ornithine transport via diffusion
   Ornithine [extracellular space] ⇌ Ornithine [cytosol]
   Genes: WP_077604810.1

43. Phosphate reversible transport via symport
   H+ [extracellular space] + Phosphate [extracellular space] ⇌ H+ [cytosol] + Phosphate [cytosol]
   Genes: WP_077602061.1 or WP_077604044.1

44. Pantothenate reversible transport via proton symport
   H+ [extracellular space] + (R)-Pantothenate [extracellular space] ⇌ H+ [cytosol] + (R)-Pantothenate [cytosol]
   Genes: WP_077602486.1

45. Pantothenate sodium symporter
   Sodium [extracellular space] + (R)-Pantothenate [extracellular space] ⇌ Sodium [cytosol] + (R)-Pantothenate [cytosol]
   Genes: WP_077604504.1

46. L proline reversible transport via proton symport
   H+ [extracellular space] + L-Proline [extracellular space] ⇌ H+ [cytosol] + L-Proline [cytosol]
   Genes: WP_077602510.1 or WP_077603920.1

47. Na+/Proline-L symporter
   Sodium [extracellular space] + L-Proline [extracellular space] → Sodium [cytosol] + L-Proline [cytosol]
   Genes: WP_077602510.1 or WP_077602630.1

48. SO4t4 2
   2 Sodium [extracellular space] + Sulfate [extracellular space] → 2 Sodium [cytosol] + Sulfate [cytosol]
   Genes: WP_077604877.1

49. Spermidine transport out via proton antiport
   Spermidine [cytosol] + H+ [extracellular space] → H+ [cytosol] + Spermidine [extracellular space]
   Genes: WP_077604276.1

50. Thymidine transport in via sodium symport
   Sodium [extracellular space] + Thymidine [extracellular space] → Sodium [cytosol] + Thymidine [cytosol]
   Genes: WP_077603362.1

51. Thiamine transport in via proton symport
   H+ [extracellular space] + Thiamin [extracellular space] → H+ [cytosol] + Thiamin [cytosol]

52. Urea transport via facilitate diffusion
   Urea [extracellular space] ⇌ Urea [cytosol]
   Genes: WP_077604643.1

53. Uridine transport in via proton symport
   H+ [extracellular space] + Uridine [extracellular space] → H+ [cytosol] + Uridine [cytosol]
   Genes: WP_077603362.1

54. Uridine transport in via sodium symport
   Sodium [extracellular space] + Uridine [extracellular space] → Sodium [cytosol] + Uridine [cytosol]
   Genes: WP_077603362.1

55. Citrate transport via succinate antiport
   Succinate [cytosol] + Citrate [extracellular space] → Citrate [cytosol] + Succinate [extracellular space]
   Genes: WP_077601448.1

56. Succinate transport via proton symport (2 H)
   2 H+ [extracellular space] + Succinate [extracellular space] → 2 H+ [cytosol] + Succinate [cytosol]
   Genes: WP_077600955.1

57. Succinate transport via proton symport
   H+ [extracellular space] + Succinate [extracellular space] ⇌ H+ [cytosol] + Succinate [cytosol]
   Genes: WP_077600955.1